NAD(+) biosynthesis in Gordonia lacunae

Class: Cofactor biosynthesis. Proteins placed by automatic annotation (unreviewed entries).

Sub-pathway: iminoaspartate from L-aspartate (oxidase route)
Step 1 of 1: L-aspartate oxidase (EC 1.4.3.16). Genes: CA982_24085 (A0A2C9ZHY9)
  L-aspartate + O2 = iminosuccinate + H2O2 [RHEA:25876]

Sub-pathway: nicotinate D-ribonucleotide from nicotinate
Step 1 of 1: nicotinate phosphoribosyltransferase (EC 6.3.4.21). Genes: CA982_14405 (A0A243Q8V2)
  5-phospho-alpha-D-ribose 1-diphosphate + nicotinate + ATP + H2O = nicotinate beta-D-ribonucleotide + ADP + phosphate + diphosphate [RHEA:36163]

Sub-pathway: quinolinate from iminoaspartate
Step 1 of 1: quinolinate synthase (EC 2.5.1.72). Genes: nadA (CA982_08885, A0A243QBS9)
  iminosuccinate + dihydroxyacetone phosphate = quinolinate + phosphate + 2 H2O + H(+) [RHEA:25888]

Sub-pathway: nicotinate D-ribonucleotide from quinolinate
Step 1 of 1: nicotinate-nucleotide diphosphorylase (carboxylating) (EC 2.4.2.19). Genes: CA982_08880 (A0A243QBT6)
  nicotinate beta-D-ribonucleotide + CO2 + diphosphate = quinolinate + 5-phospho-alpha-D-ribose 1-diphosphate + 2 H(+) [RHEA:12733]

Sub-pathway: deamido-NAD(+) from nicotinate D-ribonucleotide
Step 1 of 1: nicotinate-nucleotide adenylyltransferase (EC 2.7.7.18). Genes: nadD (CA982_16975, A0A243Q7R2)
  nicotinate beta-D-ribonucleotide + ATP + H(+) = deamido-NAD(+) + diphosphate [RHEA:22860]

Sub-pathway: NAD(+) from deamido-NAD(+) (L-Gln route)
Step 1 of 1: NAD(+) synthase (glutamine-hydrolyzing) (EC 6.3.5.1). Genes: nadE (CA982_21380, A0A243Q547)
  deamido-NAD(+) + L-glutamine + ATP + H2O = L-glutamate + AMP + diphosphate + NAD(+) + H(+) [RHEA:24384]

Sub-pathway: NAD(+) from deamido-NAD(+) (ammonia route)
Step 1 of 1: NAD(+) synthase (EC 6.3.1.5). Genes: nadE (CA982_21385, A0A243Q598)
  deamido-NAD(+) + NH4(+) + ATP = AMP + diphosphate + NAD(+) + H(+) [RHEA:21188]
